Non-homologous end-joining - Paenibacillus beijingensis
KEGG pathway pbj03450
Organism: Paenibacillus beijingensis (Prokaryotes > Bacteria > Bacilli > Paenibacillus)
Genes are placed on KEGG's reference pathway by orthology. The organism may not use every step.
Class: Genetic Information Processing > Replication and repair

Nonhomologous end joining (NHEJ) eliminates DNA double-strand breaks (DSBs) by direct ligation. NHEJ involves binding of the KU heterodimer to double-stranded DNA ends, recruitment of DNA-PKcs (MRX complex in yeast), processing of ends, and recruitment of the DNA ligase IV (LIG4)-XRCC4 complex, which brings about ligation. A recent study shows that bacteria accomplish NHEJ using just two proteins (Ku and DNA ligase), whereas eukaryotes require many factors. NHEJ repairs DSBs at all stages of the cell cycle, bringing about the ligation of two DNA DSBs without the need for sequence homology, and so is error-prone.

Genes:
- VN24_04075: DNA repair protein [K10979]
- VN24_04095: DNA ligase [K01971; EC 6.5.1.1]
- VN24_04100: DNA polymerase [K01971; EC 6.5.1.1]
